One subsystem of 9940 (GEMsforTrophicLevels), a genome-scale metabolic model of Ovis aries: 4152 reactions and 616 genes (part 5 of 20).

602. HMR_3007
   H+ [cytosol] + L-lactate [cytosol] <-> H+ [peroxisome] + L-lactate [peroxisome]
   Genes: ENSOARG00020014766 or ENSOARG00020015101
   Evidence: PMID 12739169, 18305372

603. Lactate Transport
   L-lactate [peroxisome] -> L-lactate [cytosol]

604. Transport of L-Lactate via Diffusion, Mitochondrial, EC 2.3.1.21
   L-lactate [cytosol] -> L-lactate [mitochondria]
   Genes: AQP9
   Evidence: PMID 12096044, 16126913, 9733774

605. Transport of Prostaglandin J2, Lactate Antiport
   L-lactate [extracellular] + prostaglandin J2 [cytosol] <-> L-lactate [cytosol] + prostaglandin J2 [extracellular]
   Evidence: PMID 11997326

606. Transport of Prostaglandin E3, Lactate Antiport
   L-lactate [extracellular] + prostaglandin E3 [cytosol] <-> L-lactate [cytosol] + prostaglandin E3 [extracellular]
   Evidence: PMID 11997326

607. Transport of 6-Oxo-Prostaglandin F1Alpha, Lactate Antiport
   6-oxo-prostaglandin F1alpha [cytosol] + L-lactate [extracellular] <-> L-lactate [cytosol] + 6-oxo-prostaglandin F1alpha [extracellular]
   Evidence: PMID 11997326

608. Transport of 15-Deoxy-Pgd2, Antiport with Lactate
   15-deoxy-PGD2 [cytosol] + L-lactate [extracellular] <-> L-lactate [cytosol] + 15-deoxy-PGD2 [extracellular]
   Evidence: PMID 11997326

609. HMR_6269
   prostaglandin E3 [cytosol] <-> prostaglandin E3 [extracellular]
   Evidence: PMID 12883891, 12856180, 11023036, 1554704, 18021224, 4553030, 793184, 8725559, 8781017, 12739169

610. Transport of Prostaglandin J2, Diffusion
   prostaglandin J2 [cytosol] <-> prostaglandin J2 [extracellular]

611. HMR_6260
   prostaglandin A2 [cytosol] <-> prostaglandin A2 [extracellular]
   Evidence: PMID 12883891, 12856180, 11023036, 1554704, 18021224, 4553030, 793184, 8725559, 8781017, 12739169

612. HMR_5446
   ATP [cytosol] + H2O [cytosol] + urate [cytosol] -> ADP [cytosol] + H+ [cytosol] + Pi [cytosol] + urate [extracellular]
   Genes: ENSOARG00020003130 or ENSOARG00020004163 or ENSOARG00020006241 or ENSOARG00020009084 or ENSOARG00020009261 or ENSOARG00020009349 or ENSOARG00020011042 or ENSOARG00020011134 or ENSOARG00020013181 or ENSOARG00020017372
   Evidence: PMID 16586096

613. HMR_9198
   urate [extracellular] -> urate [cytosol]
   Genes: SLC2A9

614. HMR_8721
   retinoate [cytosol] <-> retinoate [extracellular]

615. HMR_8722
   retinoate [cytosol] -> retinoate [endoplasmic reticulum]

616. Retinoate Transport, Nuclear, EC 1.5.1.12
   retinoate [cytosol] <-> retinoate [nucleus]
   Evidence: PMID 1503811

617. Propionate Transport, Diffusion
   propanoate [cytosol] -> propanoate [mitochondria]
   Evidence: PMID 8135845

618. Propionate Transport by Smct1
   Na+ [extracellular] + propanoate [extracellular] <-> Na+ [cytosol] + propanoate [cytosol]
   Genes: SLC5A8

619. Propionate Transport, Diffusion
   propanoate [extracellular] -> propanoate [cytosol]
   Evidence: PMID 8135845

620. HMR_4926
   H+ [cytosol] + pyruvate [cytosol] -> H+ [mitochondria] + pyruvate [mitochondria]
   Genes: MPC2 or ENSOARG00020016210 or MPC1
   Evidence: PMID 12739169, 18305372

621. HMR_5426
   acetoacetate [cytosol] + pyruvate [mitochondria] <-> acetoacetate [mitochondria] + pyruvate [cytosol]

622. HMR_4930
   H+ [cytosol] + pyruvate [cytosol] <-> H+ [peroxisome] + pyruvate [peroxisome]
   Genes: SLC16A5 or SLC16A8 or SLC16A4 or SLC16A6 or ENSOARG00020014766 or ENSOARG00020015101 or SLC16A7 or SLC16A3
   Evidence: PMID 12739169, 18305372

623. Pyruvate Transport by Smct1
   Na+ [extracellular] + pyruvate [extracellular] <-> Na+ [cytosol] + pyruvate [cytosol]
   Genes: SLC5A8

624. HMR_6529
   chloride [extracellular] + 2 formate [cytosol] -> chloride [cytosol] + 2 formate [extracellular]
   Genes: SLC26A4

625. HMR_8670
   2 chloride [extracellular] + formate [cytosol] -> 2 chloride [cytosol] + formate [extracellular]
   Genes: SLC26A6

626. HMR_4944
   formate [cytosol] <-> formate [mitochondria]
   Genes: SLC19A1
   Evidence: PMID 11300510, 16171773, 18288723, 3768436, 911815

627. HMR_8871
   formate [cytosol] <-> formate [nucleus]

628. HMR_4942
   formate [cytosol] <-> formate [endoplasmic reticulum]
   Genes: SLC19A1
   Evidence: PMID 11300510, 16171773, 18288723, 3768436, 911815

629. HMR_5292
   acetate [cytosol] <-> acetate [mitochondria]
   Genes: SLC16A12 or SLC16A13 or SLC16A9
   Evidence: PMID 11004451, 911815

630. Acetate Mitochondrial Transport via Proton Symport, EC 2.1.1.4
   acetate [cytosol] + H+ [cytosol] <-> acetate [mitochondria] + H+ [mitochondria]
   Evidence: PMID 10198029, 15755952

631. HMR_9679
   acetate [peroxisome] <-> acetate [cytosol]

632. HMR_8496
   acetate [cytosol] <-> acetate [Golgi apparatus]
   Genes: SLC16A12 or SLC16A13 or SLC16A9

633. Free Diffusion
   HCO3- [cytosol] <-> HCO3- [mitochondria]
   Evidence: PMID 911815

634. Resistance-Nodulation-Cell Division (Rnd) Tcdb:2.A.60.1.14
   glutathionyl-leukotriene C4 [cytosol] + HCO3- [cytosol] + Chenodeoxycholate [extracellular] -> glutathionyl-leukotriene C4 [extracellular] + HCO3- [extracellular] + Chenodeoxycholate [cytosol]
   Genes: SLCO1A2
   Evidence: PMID 11076394, 11076396, 14579113

635. ATP-Binding Cassette (ABC) Tcdb:3.A.1.208.2
   ATP [cytosol] + H2O [cytosol] + Chenodeoxycholate [cytosol] -> ADP [cytosol] + H+ [cytosol] + Pi [cytosol] + Chenodeoxycholate [extracellular]
   Genes: ABCC2
   Evidence: PMID 14716480, 15209530, 15297262

636. Glycoside-Pentoside-Hexuronide (Gph):Cation Symporter Tcdb:2.A.28.1.1
   2 Na+ [extracellular] + Chenodeoxycholate [extracellular] -> 2 Na+ [cytosol] + Chenodeoxycholate [cytosol]
   Genes: SLC10A1
   Evidence: PMID 11076396, 11819755, 17404808, 6384004

637. Facilitated Diffusion
   Chenodeoxycholate [cytosol] <-> Chenodeoxycholate [endoplasmic reticulum]
   Evidence: PMID 15975683

638. Formation of Sulfochenodeoxycholate
   PAPS + Chenodeoxycholate -> H+ + PAP + sulfochenodeoxycholate  (cytosol)
   Genes: ENSOARG00020013754 or ENSOARG00020013825
   Evidence: PMID 19131563, 16949895

639. Resistance-Nodulation-Cell Division (Rnd) Tcdb:2.A.60.1.14
   HCO3- [cytosol] + S-glutathionyl-2-4-dinitrobenzene [cytosol] + Chenodeoxycholate [extracellular] -> HCO3- [extracellular] + S-glutathionyl-2-4-dinitrobenzene [extracellular] + Chenodeoxycholate [cytosol]
   Genes: SLCO1A2
   Evidence: PMID 11076394, 11076396, 14579113

640. Resistance-Nodulation-Cell Division (Rnd) Tcdb:2.A.60.1.14
   HCO3- [cytosol] + S-glutathionyl-ethacrynic acid [cytosol] + Chenodeoxycholate [extracellular] -> HCO3- [extracellular] + S-glutathionyl-ethacrynic acid [extracellular] + Chenodeoxycholate [cytosol]
   Genes: SLCO1A2
   Evidence: PMID 11076394, 11076396, 14579113

641. Resistance-Nodulation-Cell Division (Rnd) Tcdb:2.A.60.1.5
   HCO3- [cytosol] + S-glutathionyl-ethacrynic acid [cytosol] + 10-HETE [extracellular] -> 10-HETE [cytosol] + HCO3- [extracellular] + S-glutathionyl-ethacrynic acid [extracellular]
   Genes: ENSOARG00020000442
   Evidence: PMID 11076396, 14579113

642. Transport by OATP1B Carriers into Extracellular Space
   coproporphyrin I [extracellular] + HCO3- [cytosol] -> coproporphyrin I [cytosol] + HCO3- [extracellular]
   Genes: ENSOARG00020000442
   Evidence: PMID 26383540

643. HMR_9649
   coproporphyrin I [cytosol] <-> coproporphyrin I [extracellular]

644. Transport by Atb Binding Cassette Transporter ABCc2 into Extracellular Space, EC 3.6.3.44
   ATP [cytosol] + coproporphyrin I [cytosol] + H2O [cytosol] -> ADP [cytosol] + coproporphyrin I [extracellular] + H+ [cytosol] + Pi [cytosol]
   Genes: ABCC2
   Evidence: PMID 19656454

645. Transport by OATP1B Carriers into Extracellular Space, EC 3.6.3.44
   coproporphyrin III [extracellular] + HCO3- [cytosol] -> coproporphyrin III [cytosol] + HCO3- [extracellular]
   Genes: ENSOARG00020000442 or SLCO2B1
   Evidence: PMID 26383540

646. HMR_9650
   coproporphyrin III [cytosol] <-> coproporphyrin III [extracellular]

647. Transport by Atb Binding Cassette Transporter ABCc2 into Extracellular Space
   ATP [cytosol] + coproporphyrin III [cytosol] + H2O [cytosol] -> ADP [cytosol] + coproporphyrin III [extracellular] + H+ [cytosol] + Pi [cytosol]
   Genes: ABCB6 or ABCC2
   Evidence: PMID 19656454, 25573285

648. HMR_6055
   thyroxine [cytosol] <-> thyroxine [extracellular]
   Genes: ENSOARG00020000442 or SLCO1C1 or SLCO3A1 or SLC16A2
   Evidence: PMID 12883891, 12856180, 11023036, 1554704, 18021224, 4553030, 793184, 8725559, 8781017, 12739169

649. HMR_1913
   2 ATP [cytosol] + 2 H2O [cytosol] + sulfate [cytosol] -> 2 ADP [cytosol] + 2 H+ [cytosol] + 2 Pi [cytosol] + sulfate [extracellular]
   Evidence: PMID 15297262

650. HMR_7699
   2 Na+ [extracellular] + sulfate [extracellular] -> 2 Na+ [cytosol] + sulfate [cytosol]
   Genes: SLC13A4 or SLC13A1

651. HMR_6530
   chloride [extracellular] + 2 sulfate [cytosol] -> chloride [cytosol] + 2 sulfate [extracellular]
   Genes: SLC26A6

652. HMR_7700
   3 Na+ [extracellular] + sulfate [extracellular] -> 3 Na+ [cytosol] + sulfate [cytosol]
   Genes: SLC13A1

653. HMR_7770
   sulfate [cytosol] <-> sulfate [lysosome]

654. HMR 9626
   sulfate [endoplasmic reticulum] <-> sulfate [cytosol]

655. Active Transport, EC 4.1.3.6
   ATP [cytosol] + H2O [cytosol] + sulfate [cytosol] -> ADP [cytosol] + H+ [cytosol] + Pi [cytosol] + sulfate [extracellular]
   Evidence: PMID 15297262

656. HMR_8736
   oxalate [cytosol] + 2 sulfate [extracellular] -> oxalate [extracellular] + 2 sulfate [cytosol]
   Genes: SLC26A6

657. Transport of 5-Hydroxyindoleacetate
   sulfate [cytosol] + 5-hydroxyindoleacetate [extracellular] <-> 5-hydroxyindoleacetate [cytosol] + sulfate [extracellular]
   Genes: SLC4A1

658. HMR_9590
   2 H+ [extracellular] + sulfate [extracellular] -> 2 H+ [cytosol] + sulfate [cytosol]
   Genes: SLC26A1 or ENSOARG00020011309

659. Transport of Quinolinic Acid
   sulfate [cytosol] + quinolinate [extracellular] <-> quinolinate [cytosol] + sulfate [extracellular]
   Genes: ENSOARG00020022001

660. Transport of Methylmalonate, Antiport with Sulphate
   methylmalonate [cytosol] + sulfate [extracellular] <-> sulfate [cytosol] + methylmalonate [extracellular]
   Evidence: PMID 18213522

661. Transport of Methylmalonate, Antiport with Sulphite
   methylmalonate [cytosol] + sulfite [extracellular] <-> sulfite [cytosol] + methylmalonate [extracellular]
   Evidence: PMID 18213522

662. Transport of Methylmalonate, Antiport with Thio-Sulphate
   methylmalonate [cytosol] + thiosulfate [extracellular] <-> thiosulfate [cytosol] + methylmalonate [extracellular]
   Evidence: PMID 18213522

663. Transport of Methylmalonate, Antiport with Phsophate
   methylmalonate [cytosol] + Pi [extracellular] <-> Pi [cytosol] + methylmalonate [extracellular]
   Evidence: PMID 18213522

664. HMR 3951
   Na+ [cytosol] + sulfite [cytosol] <-> Na+ [extracellular] + sulfite [extracellular]

665. HMR_4184, EC 1.8.2.1
   2 ferricytochrome C [mitochondria] + H2O [cytosol] + sulfite [cytosol] -> 2 ferrocytochrome C [mitochondria] + 2 H+ [cytosol] + sulfate [cytosol]
   Genes: SUOX
   Evidence: PMID 17459792

666. Indoxyl Sulfate Transport into the Kidney via Oat1 (Slc22A6)
   AKG [cytosol] + Indoxyl Sulfate [extracellular] -> AKG [extracellular] + Indoxyl Sulfate [cytosol]
   Genes: ENSOARG00020022001
   Evidence: PMID 21476605, 21343587, 21303967

667. Transport of 2-Hydroxy-Glutarate, Extracellular, Antiport
   AKG [extracellular] + 2-Hydroxy-Glutarate [cytosol] <-> AKG [cytosol] + 2-Hydroxy-Glutarate [extracellular]
   Genes: SLC22A8

668. Transport of Glutarate, Extracellular, Antiport
   AKG [extracellular] + Glutarate [cytosol] <-> AKG [cytosol] + Glutarate [extracellular]
   Genes: SLC22A8

669. Transport by Oat1/Oat3 into Extracellular Space
   AKG [cytosol] + 5-hydroxytryptophol [extracellular] <-> 5-hydroxytryptophol [cytosol] + AKG [extracellular]
   Genes: ENSOARG00020022001 or SLC22A8
   Evidence: PMID 14737013

670. HMR_8771
   ATP [cytosol] + GSH [cytosol] + H2O [cytosol] -> ADP [cytosol] + GSH [mitochondria] + H+ [cytosol] + Pi [cytosol]

671. HMR_5442
   ATP [cytosol] + GSH [cytosol] + H2O [cytosol] -> ADP [cytosol] + GSH [extracellular] + H+ [cytosol] + Pi [cytosol]
   Genes: ABCC5

672. HMR_9014
   GSH [cytosol] -> GSH [peroxisome]

673. HMR_1035
   GSH [cytosol] <-> GSH [endoplasmic reticulum]

674. Utilized Transport, EC 1.8.1.9
   GSH [cytosol] -> GSH [extracellular]
   Evidence: PMID 15845416

675. HMR_4738
   2-aminoadipate 6-semialdehyde [cytosol] + L-2-aminoadipate [mitochondria] <-> 2-aminoadipate 6-semialdehyde [mitochondria] + L-2-aminoadipate [cytosol]

676. Transport of L-2-Aminoadipate
   L-2-aminoadipate [extracellular] <-> L-2-aminoadipate [cytosol]

677. HMR_4977
   acetoacetate [cytosol] + H+ [cytosol] -> acetoacetate [mitochondria] + H+ [mitochondria]
   Genes: ENSOARG00020014766 or ENSOARG00020015101
   Evidence: PMID 12739169, 18305372

678. Acetoacetate Intracellular Transport Unknown Mechanism, EC 2.3.1.16
   acetoacetate [cytosol] <-> acetoacetate [peroxisome]

679. HMR_5016
   (R)-3-hydroxybutanoate [cytosol] + H+ [cytosol] -> (R)-3-hydroxybutanoate [mitochondria] + H+ [mitochondria]
   Genes: ENSOARG00020014766 or ENSOARG00020015101
   Evidence: PMID 12739169, 18305372

680. HMR_5015
   (R)-3-hydroxybutanoate [mitochondria] + H+ [inner mitochondria] -> (R)-3-hydroxybutanoate [cytosol] + H+ [mitochondria]

681. HMR_8075
   2-hydroxybutyrate [extracellular] + H+ [extracellular] -> 2-hydroxybutyrate [cytosol] + H+ [cytosol]
   Genes: ENSOARG00020014766 or ENSOARG00020015101 or SLC16A7 or SLC16A3

682. HMR_7685
   hydroxide [extracellular] + THF [cytosol] <-> hydroxide [cytosol] + THF [extracellular]
   Genes: SLC19A1
   Evidence: PMID 9602167

683. HMR_7686
   hydroxide [cytosol] + thiamin-P [extracellular] <-> hydroxide [extracellular] + thiamin-P [cytosol]
   Genes: SLC19A1
   Evidence: PMID 9602167

684. HMR_7687
   3 hydroxide [extracellular] + thiamin-PPP [cytosol] -> 3 hydroxide [cytosol] + thiamin-PPP [extracellular]
   Genes: SLC19A1
   Evidence: PMID 9602167

685. Hydroxyprogesterone Transport, Antiport
   20alpha-hydroxy-4-pregnen-3-one [extracellular] + hydroxide [cytosol] <-> 20alpha-hydroxy-4-pregnen-3-one [cytosol] + hydroxide [extracellular]
   Genes: SLC19A1
   Evidence: PMID 17687501

686. HMR_7977
   20alpha-hydroxy-4-pregnen-3-one [cytosol] <-> 20alpha-hydroxy-4-pregnen-3-one [extracellular]

687. Hydroxyprogesterone Transport, Active
   20alpha-hydroxy-4-pregnen-3-one [extracellular] + ATP [cytosol] + H2O [cytosol] + Na+ [extracellular] -> 20alpha-hydroxy-4-pregnen-3-one [cytosol] + ADP [cytosol] + H+ [cytosol] + Na+ [cytosol] + Pi [cytosol]
   Evidence: PMID 14980004

688. Transport by Rfc into Extracellular Space
   hydroxide [cytosol] + 5,10-methylene-THF [extracellular] <-> 5,10-methylene-THF [cytosol] + hydroxide [extracellular]
   Genes: SLC19A1
   Evidence: PMID 12852262

689. HMR_3950
   5,10-methylene-THF [cytosol] <-> 5,10-methylene-THF [mitochondria]

690. Transport by ABCa11 into Extracellular Space
   5,10-methylene-THF [cytosol] + ATP [cytosol] + H2O [cytosol] -> ADP [cytosol] + H+ [cytosol] + Pi [cytosol] + 5,10-methylene-THF [extracellular]
   Genes: ENSOARG00020003130 or ENSOARG00020004163 or ABCC5 or ENSOARG00020006241 or ENSOARG00020009084 or ENSOARG00020009261 or ENSOARG00020009349 or ENSOARG00020011042 or ENSOARG00020011134 or ENSOARG00020013181 or ENSOARG00020017372 or ABCC2 or ABCC1 or ABCG2
   Evidence: PMID 21568705

691. Transport by Pcet into Extracellular Space
   H+ [extracellular] + 5,10-methylene-THF [extracellular] -> 5,10-methylene-THF [cytosol] + H+ [cytosol]
   Genes: ENSOARG00020023793
   Evidence: PMID 24653705, 23609145

692. Transport by Folr into Extracellular Space, EC 3.6.3.44
   5,10-methylene-THF [extracellular] -> 5,10-methylene-THF [cytosol]
   Genes: ENSOARG00020017479 or ENSOARG00020017508 or FOLR2
   Evidence: PMID 21568705

693. Thiamine Monophosphate Transport in via Anion Antiport
   H2O [cytosol] + thiamin-P [extracellular] <-> H2O [extracellular] + thiamin-P [cytosol]
   Genes: SLC19A1
   Evidence: PMID 10542220, 14770311

694. Thiamine Monophosphate Transport, Mitochondrial
   H2O [mitochondria] + thiamin-P [cytosol] <-> H2O [cytosol] + thiamin-P [mitochondria]
   Evidence: PMID 12014993, 9755848

695. Thiamine Monophosphate Transport (Passive - Red Blood Cell)
   thiamin-P [extracellular] <-> thiamin-P [cytosol]
   Evidence: PMID 21749716

696. Tetrahydrofolate Transport via Anion Antiport
   H2O [cytosol] + THF [extracellular] <-> H2O [extracellular] + THF [cytosol]
   Genes: SLC19A1
   Evidence: PMID 11375437, 14770311

697. HMR_3952
   THF [cytosol] <-> THF [mitochondria]

698. HMR_8134
   THF [cytosol] <-> THF [lysosome]

699. HMR_6524
   chloride [extracellular] + Na+ [extracellular] -> chloride [cytosol] + Na+ [cytosol]
   Genes: SLC12A3

700. HMR_6526
   2 chloride [extracellular] + Na+ [extracellular] + NH4+ [extracellular] -> 2 chloride [cytosol] + Na+ [cytosol] + NH4+ [cytosol]
   Genes: SLC12A2 or SLC12A1

701. HMR_6527
   chloride [extracellular] + NH4+ [extracellular] -> chloride [cytosol] + NH4+ [cytosol]
   Genes: SLC12A6 or SLC12A4 or SLC12A7

702. HMR_8671
   chloride [extracellular] + 2 iodide [cytosol] -> chloride [cytosol] + 2 iodide [extracellular]
   Genes: SLC26A4

703. HMR 6989
   iodide [extracellular] + Na+ [extracellular] -> iodide [cytosol] + Na+ [cytosol]
   Genes: SLC5A5

704. HMR_7739
   iodide [cytosol] -> iodide [extracellular]
   Genes: SLC5A8

705. HMR_8924
   iodide [extracellular] + 2 Na+ [extracellular] -> iodide [cytosol] + 2 Na+ [cytosol]
   Genes: SLC5A5

706. HMR_6990
   iodide [cytosol] <-> iodide [endoplasmic reticulum]

707. HMR_9591
   alanine [extracellular] + chloride [extracellular] + 2 Na+ [extracellular] -> alanine [cytosol] + chloride [cytosol] + 2 Na+ [cytosol]
   Genes: ENSOARG00020002750

708. HMR_5458
   alanine [cytosol] + glycine [extracellular] <-> alanine [extracellular] + glycine [cytosol]
   Genes: SLC7A5 or SLC7A10 or SLC3A2
   Evidence: PMID 14770309, 14770310

709. HMR_5077
   alanine [extracellular] -> alanine [cytosol]
   Genes: (SLC7A8 and SLC3A2) or SLC7A1 or SLC43A2 or SLC7A7 or SLC7A5 or SLC7A10 or SLC43A1 or SLC36A1 or SLC7A2 or ENSOARG00020023234
   Evidence: PMID 12930836, 16288981, 911815, 10049700, 10574970, 11389679, 11557028, 11564694, 12824232, 14574404

710. HMR_5473
   alanine [cytosol] + glutamine [extracellular] <-> alanine [extracellular] + glutamine [cytosol]
   Genes: SLC7A5 or SLC7A10 or SLC3A2
   Evidence: PMID 14770309, 14770310

711. HMR_5305
   alanine [extracellular] + Na+ [extracellular] -> alanine [cytosol] + Na+ [cytosol]
   Genes: SLC1A4 or SLC38A4 or SLC38A2 or SLC38A1 or SLC6A15 or SLC7A1 or SLC1A5 or SLC6A19 or SLC7A2 or ENSOARG00020023234
   Evidence: PMID 12845534, 10823827, 11452978, 15632147

712. HMR_5474
   alanine [cytosol] + serine [extracellular] <-> alanine [extracellular] + serine [cytosol]
   Genes: SLC7A5
   Evidence: PMID 14770309, 14770310

713. HMR_5307
   alanine [extracellular] + H+ [cytosol] + 2 Na+ [extracellular] -> alanine [cytosol] + H+ [extracellular] + 2 Na+ [cytosol]
   Genes: SLC38A3 or SLC38A5

714. HMR_5475
   alanine [cytosol] + methionine [extracellular] <-> alanine [extracellular] + methionine [cytosol]
   Genes: SLC7A5
   Evidence: PMID 14770309, 14770310

715. HMR_5476
   alanine [cytosol] + tryptophan [extracellular] <-> alanine [extracellular] + tryptophan [cytosol]
   Genes: SLC7A5
   Evidence: PMID 14770309, 14770310

716. HMR_5477
   alanine [cytosol] + phenylalanine [extracellular] <-> alanine [extracellular] + phenylalanine [cytosol]
   Genes: SLC7A5
   Evidence: PMID 14770309, 14770310

717. HMR_5478
   alanine [cytosol] + tyrosine [extracellular] <-> alanine [extracellular] + tyrosine [cytosol]
   Genes: SLC7A5
   Evidence: PMID 14770309, 14770310

718. HMR_5479
   alanine [cytosol] + cysteine [extracellular] <-> alanine [extracellular] + cysteine [cytosol]
   Genes: SLC7A5
   Evidence: PMID 14770309, 14770310

719. HMR_5480
   alanine [cytosol] + leucine [extracellular] <-> alanine [extracellular] + leucine [cytosol]
   Genes: SLC7A5
   Evidence: PMID 14770309, 14770310

720. HMR_5481
   alanine [cytosol] + proline [extracellular] <-> alanine [extracellular] + proline [cytosol]
   Genes: SLC7A5
   Evidence: PMID 14770309, 14770310

721. HMR_5482
   alanine [cytosol] + asparagine [extracellular] <-> alanine [extracellular] + asparagine [cytosol]
   Genes: SLC7A5
   Evidence: PMID 14770309, 14770310

722. HMR_5483
   alanine [cytosol] + valine [extracellular] <-> alanine [extracellular] + valine [cytosol]
   Genes: SLC7A5
   Evidence: PMID 14770309, 14770310

723. HMR_5484
   alanine [cytosol] + threonine [extracellular] <-> alanine [extracellular] + threonine [cytosol]
   Genes: SLC7A5
   Evidence: PMID 14770309, 14770310

724. HMR_5485
   alanine [cytosol] + homoserine [extracellular] <-> alanine [extracellular] + homoserine [cytosol]
   Genes: SLC7A5
   Evidence: PMID 14770309, 14770310

725. HMR_5486
   alanine [cytosol] + isoleucine [extracellular] <-> alanine [extracellular] + isoleucine [cytosol]
   Genes: SLC7A5
   Evidence: PMID 14770309, 14770310

726. HMR_5602
   alanine [extracellular] + glycine [cytosol] + Na+ [extracellular] -> alanine [cytosol] + glycine [extracellular] + Na+ [cytosol]
   Genes: SLC7A6 or SLC7A5
   Evidence: PMID 14770309, 14770310

727. HMR_5587
   alanine [cytosol] + glycine [extracellular] + Na+ [extracellular] -> alanine [extracellular] + glycine [cytosol] + Na+ [cytosol]
   Genes: SLC7A6 or SLC7A5
   Evidence: PMID 14770309, 14770310

728. HMR_5603
   alanine [extracellular] + glutamine [cytosol] + Na+ [extracellular] -> alanine [cytosol] + glutamine [extracellular] + Na+ [cytosol]
   Genes: SLC7A6 or SLC1A5
   Evidence: PMID 14770309, 14770310

729. HMR_5618
   alanine [cytosol] + glutamine [extracellular] + Na+ [extracellular] -> alanine [extracellular] + glutamine [cytosol] + Na+ [cytosol]
   Genes: SLC7A6 or SLC1A5
   Evidence: PMID 14770309, 14770310

730. HMR_5604
   alanine [extracellular] + Na+ [extracellular] + serine [cytosol] -> alanine [cytosol] + Na+ [cytosol] + serine [extracellular]
   Genes: SLC1A4 or SLC7A6 or SLC1A5
   Evidence: PMID 14770309, 14770310

731. HMR_5633
   alanine [cytosol] + Na+ [extracellular] + serine [extracellular] -> alanine [extracellular] + Na+ [cytosol] + serine [cytosol]
   Genes: SLC1A4 or SLC7A6 or SLC1A5
   Evidence: PMID 14770309, 14770310

732. HMR_5605
   alanine [extracellular] + methionine [cytosol] + Na+ [extracellular] -> alanine [cytosol] + methionine [extracellular] + Na+ [cytosol]
   Genes: SLC7A6 or SLC7A5
   Evidence: PMID 14770309, 14770310

733. HMR_5648
   alanine [cytosol] + methionine [extracellular] + Na+ [extracellular] -> alanine [extracellular] + methionine [cytosol] + Na+ [cytosol]
   Genes: SLC7A6 or SLC7A5
   Evidence: PMID 14770309, 14770310

734. HMR_5606
   alanine [extracellular] + Na+ [extracellular] + tryptophan [cytosol] -> alanine [cytosol] + Na+ [cytosol] + tryptophan [extracellular]
   Genes: SLC7A6 or SLC7A5
   Evidence: PMID 14770309, 14770310

735. HMR_5663
   alanine [cytosol] + Na+ [extracellular] + tryptophan [extracellular] -> alanine [extracellular] + Na+ [cytosol] + tryptophan [cytosol]
   Genes: SLC7A6 or SLC7A5
   Evidence: PMID 14770309, 14770310

736. HMR_5607
   alanine [extracellular] + Na+ [extracellular] + phenylalanine [cytosol] -> alanine [cytosol] + Na+ [cytosol] + phenylalanine [extracellular]
   Genes: SLC7A6 or SLC7A5
   Evidence: PMID 14770309, 14770310

737. HMR_5678
   alanine [cytosol] + Na+ [extracellular] + phenylalanine [extracellular] -> alanine [extracellular] + Na+ [cytosol] + phenylalanine [cytosol]
   Genes: SLC7A6
   Evidence: PMID 14770309, 14770310

738. HMR_5608
   alanine [extracellular] + Na+ [extracellular] + tyrosine [cytosol] -> alanine [cytosol] + Na+ [cytosol] + tyrosine [extracellular]
   Genes: SLC7A6 or SLC7A5
   Evidence: PMID 14770309, 14770310

739. HMR_5693
   alanine [cytosol] + Na+ [extracellular] + tyrosine [extracellular] -> alanine [extracellular] + Na+ [cytosol] + tyrosine [cytosol]
   Genes: SLC7A6
   Evidence: PMID 14770309, 14770310

740. HMR_5609
   alanine [extracellular] + cysteine [cytosol] + Na+ [extracellular] -> alanine [cytosol] + cysteine [extracellular] + Na+ [cytosol]
   Genes: SLC1A4 or SLC7A6 or SLC1A5
   Evidence: PMID 14770309, 14770310

741. HMR_5708
   alanine [cytosol] + cysteine [extracellular] + Na+ [extracellular] -> alanine [extracellular] + cysteine [cytosol] + Na+ [cytosol]
   Genes: SLC1A4 or SLC7A6 or SLC1A5
   Evidence: PMID 14770309, 14770310

742. HMR_5610
   alanine [extracellular] + leucine [cytosol] + Na+ [extracellular] -> alanine [cytosol] + leucine [extracellular] + Na+ [cytosol]
   Genes: SLC7A6 or SLC7A5
   Evidence: PMID 14770309, 14770310

743. HMR_5723
   alanine [cytosol] + leucine [extracellular] + Na+ [extracellular] -> alanine [extracellular] + leucine [cytosol] + Na+ [cytosol]
   Genes: SLC7A6
   Evidence: PMID 14770309, 14770310

744. HMR_5611
   alanine [extracellular] + Na+ [extracellular] + proline [cytosol] -> alanine [cytosol] + Na+ [cytosol] + proline [extracellular]
   Genes: SLC7A6 or SLC7A5
   Evidence: PMID 14770309, 14770310

745. HMR_5738
   alanine [cytosol] + Na+ [extracellular] + proline [extracellular] -> alanine [extracellular] + Na+ [cytosol] + proline [cytosol]
   Genes: SLC7A6
   Evidence: PMID 14770309, 14770310

746. HMR_5612
   alanine [extracellular] + asparagine [cytosol] + Na+ [extracellular] -> alanine [cytosol] + asparagine [extracellular] + Na+ [cytosol]
   Genes: SLC7A6 or SLC1A5
   Evidence: PMID 14770309, 14770310

747. HMR_5753
   alanine [cytosol] + asparagine [extracellular] + Na+ [extracellular] -> alanine [extracellular] + asparagine [cytosol] + Na+ [cytosol]
   Genes: SLC7A6 or SLC1A5
   Evidence: PMID 14770309, 14770310

748. HMR_5613
   alanine [extracellular] + Na+ [extracellular] + valine [cytosol] -> alanine [cytosol] + Na+ [cytosol] + valine [extracellular]
   Genes: SLC7A6 or SLC7A5
   Evidence: PMID 14770309, 14770310

749. HMR_5768
   alanine [cytosol] + Na+ [extracellular] + valine [extracellular] -> alanine [extracellular] + Na+ [cytosol] + valine [cytosol]
   Genes: SLC7A6
   Evidence: PMID 14770309, 14770310

750. HMR_5614
   alanine [extracellular] + Na+ [extracellular] + threonine [cytosol] -> alanine [cytosol] + Na+ [cytosol] + threonine [extracellular]
   Genes: SLC1A4 or SLC7A6 or SLC1A5
   Evidence: PMID 14770309, 14770310

751. HMR_5783
   alanine [cytosol] + Na+ [extracellular] + threonine [extracellular] -> alanine [extracellular] + Na+ [cytosol] + threonine [cytosol]
   Genes: SLC1A4 or SLC7A6 or SLC1A5
   Evidence: PMID 14770309, 14770310

752. HMR_5615
   alanine [extracellular] + homoserine [cytosol] + Na+ [extracellular] -> alanine [cytosol] + homoserine [extracellular] + Na+ [cytosol]
   Genes: SLC7A6 or SLC7A5
   Evidence: PMID 14770309, 14770310

753. HMR_5798
   alanine [cytosol] + homoserine [extracellular] + Na+ [extracellular] -> alanine [extracellular] + homoserine [cytosol] + Na+ [cytosol]
   Genes: SLC7A6
   Evidence: PMID 14770309, 14770310

754. HMR_5616
   alanine [extracellular] + isoleucine [cytosol] + Na+ [extracellular] -> alanine [cytosol] + isoleucine [extracellular] + Na+ [cytosol]
   Genes: SLC7A6 or SLC7A5
   Evidence: PMID 14770309, 14770310

755. HMR_5813
   alanine [cytosol] + isoleucine [extracellular] + Na+ [extracellular] -> alanine [extracellular] + isoleucine [cytosol] + Na+ [cytosol]
   Genes: SLC7A6
   Evidence: PMID 14770309, 14770310

756. HMR_5832
   alanine [extracellular] + lysine [cytosol] + Na+ [extracellular] -> alanine [cytosol] + lysine [extracellular] + Na+ [cytosol]
   Genes: SLC7A6
   Evidence: PMID 14770309, 14770310

757. HMR_5908
   alanine [cytosol] + lysine [extracellular] -> alanine [extracellular] + lysine [cytosol]
   Genes: SLC3A1 and SLC7A6 and SLC7A9
   Evidence: PMID 14770309, 14770310

758. HMR_5833
   alanine [extracellular] + arginine [cytosol] + Na+ [extracellular] -> alanine [cytosol] + arginine [extracellular] + Na+ [cytosol]
   Genes: SLC7A6
   Evidence: PMID 14770309, 14770310

759. HMR_5924
   alanine [cytosol] + arginine [extracellular] -> alanine [extracellular] + arginine [cytosol]
   Genes: SLC3A1 and SLC7A6 and SLC7A9
   Evidence: PMID 14770309, 14770310

760. HMR_5834
   alanine [extracellular] + Na+ [extracellular] + ornithine [cytosol] -> alanine [cytosol] + Na+ [cytosol] + ornithine [extracellular]
   Genes: SLC7A6
   Evidence: PMID 14770309, 14770310

761. HMR_5940
   alanine [cytosol] + ornithine [extracellular] -> alanine [extracellular] + ornithine [cytosol]
   Genes: SLC3A1 and SLC7A6 and SLC7A9
   Evidence: PMID 14770309, 14770310

762. HMR_5835
   alanine [extracellular] + histidine [cytosol] + Na+ [extracellular] -> alanine [cytosol] + histidine [extracellular] + Na+ [cytosol]
   Genes: SLC7A6
   Evidence: PMID 14770309, 14770310

763. HMR_5956
   alanine [cytosol] + histidine [extracellular] -> alanine [extracellular] + histidine [cytosol]
   Genes: SLC3A1 and SLC7A6 and SLC7A9
   Evidence: PMID 14770309, 14770310

764. HMR_5836
   alanine [extracellular] + citrulline [cytosol] + Na+ [extracellular] -> alanine [cytosol] + citrulline [extracellular] + Na+ [cytosol]
   Genes: SLC7A6
   Evidence: PMID 14770309, 14770310

765. HMR_5972
   alanine [cytosol] + citrulline [extracellular] -> alanine [extracellular] + citrulline [cytosol]
   Genes: SLC3A1 and SLC7A6 and SLC7A9
   Evidence: PMID 14770309, 14770310

766. HMR_6372
   alanine [extracellular] + H+ [extracellular] -> alanine [cytosol] + H+ [cytosol]
   Genes: SLC36A4 or ENSOARG00020013272 or SLC36A3 or SLC36A1
   Evidence: PMID 12748860

767. HMR_5113
   alanine [cytosol] -> alanine [mitochondria]
   Genes: SFXN1
   Evidence: PMID 30442778

768. HMR 4790
   alanine [cytosol] <-> alanine [peroxisome]

769. L-Alanine Reversible Transport via Proton Symport, Lysosomal
   alanine [lysosome] + H+ [lysosome] <-> alanine [cytosol] + H+ [cytosol]
   Genes: SLC36A1
   Evidence: PMID 11390972, 11959859

770. Transport of L-Cystine in Exchange of L-Alanine by B0, +At Transporter
   alanine [cytosol] + cystine [extracellular] -> alanine [extracellular] + cystine [cytosol]
   Genes: SLC3A1 and SLC7A9
   Evidence: PMID 10958334, 19184091, 18195088, 11546643

771. HMR 9605
   alanine [extracellular] + H+ [cytosol] + Na+ [extracellular] -> alanine [cytosol] + H+ [extracellular] + Na+ [cytosol]
   Genes: SLC38A5

772. Transport of Alanine by Y+Lat1 Or Y+Lat2 with Symporter of H
   alanine [extracellular] + arginine [cytosol] + H+ [extracellular] -> alanine [cytosol] + arginine [extracellular] + H+ [cytosol]
   Genes: (SLC7A6 and SLC3A2) or (SLC7A7 and SLC3A2)
   Evidence: PMID 11546643, 18195088

773. HMR_5068
   arginine [extracellular] -> arginine [cytosol]
   Genes: SLC38A4 or SLC7A1 or SLC7A2 or ENSOARG00020023234
   Evidence: PMID 17466261, 7718542, 10049700, 10072483, 10391915, 10574970, 11004451, 11311135, 11389679, 11557028, 11564694, 11742812, 11827462, 12117417, 12824232, 14574404, 14770310, 7690540, 9751058, 9759917, 12883891, 16288981, 1904693, 4424190, 6432599, 9868191, 15465786, 16082501

774. HMR_5578
   arginine [cytosol] + lysine [extracellular] <-> arginine [extracellular] + lysine [cytosol]
   Genes: SLC7A6 or SLC7A5 or SLC3A2
   Evidence: PMID 14770309, 14770310

775. HMR_5582
   arginine [cytosol] + ornithine [extracellular] <-> arginine [extracellular] + ornithine [cytosol]
   Genes: SLC7A6 or SLC7A5
   Evidence: PMID 14770309, 14770310

776. HMR_5583
   arginine [cytosol] + histidine [extracellular] <-> arginine [extracellular] + histidine [cytosol]
   Genes: SLC7A6 or SLC7A5
   Evidence: PMID 14770309, 14770310

777. HMR_5584
   arginine [cytosol] + citrulline [extracellular] <-> arginine [extracellular] + citrulline [cytosol]
   Genes: SLC7A6 or SLC7A5
   Evidence: PMID 14770309, 14770310

778. HMR_5923
   arginine [extracellular] + glycine [cytosol] -> arginine [cytosol] + glycine [extracellular]
   Genes: SLC3A1 and SLC7A6 and SLC7A9
   Evidence: PMID 14770309, 14770310

779. HMR_5828
   arginine [cytosol] + glycine [extracellular] + Na+ [extracellular] -> arginine [extracellular] + glycine [cytosol] + Na+ [cytosol]
   Genes: SLC7A6
   Evidence: PMID 14770309, 14770310

780. HMR_5925
   arginine [extracellular] + glutamine [cytosol] -> arginine [cytosol] + glutamine [extracellular]
   Genes: SLC3A1 and SLC7A6 and SLC7A9
   Evidence: PMID 14770309, 14770310

781. HMR_5838
   arginine [cytosol] + glutamine [extracellular] + Na+ [extracellular] -> arginine [extracellular] + glutamine [cytosol] + Na+ [cytosol]
   Genes: SLC7A6
   Evidence: PMID 14770309, 14770310

782. HMR_5926
   arginine [extracellular] + serine [cytosol] -> arginine [cytosol] + serine [extracellular]
   Genes: SLC3A1 and SLC7A6 and SLC7A9
   Evidence: PMID 14770309, 14770310

783. HMR_5843
   arginine [cytosol] + Na+ [extracellular] + serine [extracellular] -> arginine [extracellular] + Na+ [cytosol] + serine [cytosol]
   Genes: SLC7A6
   Evidence: PMID 14770309, 14770310

784. HMR_5927
   arginine [extracellular] + methionine [cytosol] -> arginine [cytosol] + methionine [extracellular]
   Genes: SLC3A1 and SLC7A6 and SLC7A9
   Evidence: PMID 14770309, 14770310

785. HMR_5848
   arginine [cytosol] + methionine [extracellular] + Na+ [extracellular] -> arginine [extracellular] + methionine [cytosol] + Na+ [cytosol]
   Genes: SLC7A6
   Evidence: PMID 14770309, 14770310

786. HMR_5928
   arginine [extracellular] + tryptophan [cytosol] -> arginine [cytosol] + tryptophan [extracellular]
   Genes: SLC3A1 and SLC7A6 and SLC7A9
   Evidence: PMID 14770309, 14770310

787. HMR_5853
   arginine [cytosol] + Na+ [extracellular] + tryptophan [extracellular] -> arginine [extracellular] + Na+ [cytosol] + tryptophan [cytosol]
   Genes: SLC7A6
   Evidence: PMID 14770309, 14770310

788. HMR_5929
   arginine [extracellular] + phenylalanine [cytosol] -> arginine [cytosol] + phenylalanine [extracellular]
   Genes: SLC3A1 and SLC7A6 and SLC7A9
   Evidence: PMID 14770309, 14770310

789. HMR_5858
   arginine [cytosol] + Na+ [extracellular] + phenylalanine [extracellular] -> arginine [extracellular] + Na+ [cytosol] + phenylalanine [cytosol]
   Genes: SLC7A6
   Evidence: PMID 14770309, 14770310

790. HMR_5930
   arginine [extracellular] + tyrosine [cytosol] -> arginine [cytosol] + tyrosine [extracellular]
   Genes: SLC3A1 and SLC7A6 and SLC7A9
   Evidence: PMID 14770309, 14770310

791. HMR_5863
   arginine [cytosol] + Na+ [extracellular] + tyrosine [extracellular] -> arginine [extracellular] + Na+ [cytosol] + tyrosine [cytosol]
   Genes: SLC7A6
   Evidence: PMID 14770309, 14770310

792. HMR_5931
   arginine [extracellular] + cysteine [cytosol] -> arginine [cytosol] + cysteine [extracellular]
   Genes: SLC3A1 and SLC7A6 and SLC7A9
   Evidence: PMID 14770309, 14770310

793. HMR_5868
   arginine [cytosol] + cysteine [extracellular] + Na+ [extracellular] -> arginine [extracellular] + cysteine [cytosol] + Na+ [cytosol]
   Genes: SLC7A6
   Evidence: PMID 14770309, 14770310

794. HMR_5932
   arginine [extracellular] + leucine [cytosol] -> arginine [cytosol] + leucine [extracellular]
   Genes: SLC3A1 and SLC7A6 and SLC7A9
   Evidence: PMID 14770309, 14770310

795. HMR_5873
   arginine [cytosol] + leucine [extracellular] + Na+ [extracellular] -> arginine [extracellular] + leucine [cytosol] + Na+ [cytosol]
   Genes: SLC7A6 or SLC7A7 or SLC3A2
   Evidence: PMID 14770309, 14770310

796. HMR_5933
   arginine [extracellular] + proline [cytosol] -> arginine [cytosol] + proline [extracellular]
   Genes: SLC3A1 and SLC7A6 and SLC7A9
   Evidence: PMID 14770309, 14770310

797. HMR_5878
   arginine [cytosol] + Na+ [extracellular] + proline [extracellular] -> arginine [extracellular] + Na+ [cytosol] + proline [cytosol]
   Genes: SLC7A6
   Evidence: PMID 14770309, 14770310

798. HMR_5934
   arginine [extracellular] + asparagine [cytosol] -> arginine [cytosol] + asparagine [extracellular]
   Genes: SLC3A1 and SLC7A6 and SLC7A9
   Evidence: PMID 14770309, 14770310

799. HMR_5883
   arginine [cytosol] + asparagine [extracellular] + Na+ [extracellular] -> arginine [extracellular] + asparagine [cytosol] + Na+ [cytosol]
   Genes: SLC7A6
   Evidence: PMID 14770309, 14770310

800. HMR_5935
   arginine [extracellular] + valine [cytosol] -> arginine [cytosol] + valine [extracellular]
   Genes: SLC3A1 and SLC7A6 and SLC7A9
   Evidence: PMID 14770309, 14770310

801. HMR_5888
   arginine [cytosol] + Na+ [extracellular] + valine [extracellular] -> arginine [extracellular] + Na+ [cytosol] + valine [cytosol]
   Genes: SLC7A6
   Evidence: PMID 14770309, 14770310

802. HMR_5936
   arginine [extracellular] + threonine [cytosol] -> arginine [cytosol] + threonine [extracellular]
   Genes: SLC3A1 and SLC7A6 and SLC7A9
   Evidence: PMID 14770309, 14770310

803. HMR_5893
   arginine [cytosol] + Na+ [extracellular] + threonine [extracellular] -> arginine [extracellular] + Na+ [cytosol] + threonine [cytosol]
   Genes: SLC7A6
   Evidence: PMID 14770309, 14770310

804. HMR_5937
   arginine [extracellular] + homoserine [cytosol] -> arginine [cytosol] + homoserine [extracellular]
   Genes: SLC3A1 and SLC7A6 and SLC7A9
   Evidence: PMID 14770309, 14770310

805. HMR_5898
   arginine [cytosol] + homoserine [extracellular] + Na+ [extracellular] -> arginine [extracellular] + homoserine [cytosol] + Na+ [cytosol]
   Genes: SLC7A6
   Evidence: PMID 14770309, 14770310

806. HMR_5938
   arginine [extracellular] + isoleucine [cytosol] -> arginine [cytosol] + isoleucine [extracellular]
   Genes: SLC3A1 and SLC7A6 and SLC7A9
   Evidence: PMID 14770309, 14770310

Subsystem: Transport reactions